MapMan bin: Photosynthesis > photophosphorylation > photosystem II > repair and reassembly cycle
Species: Triticum dicoccoides
Database: MapMan bin assignment (PLAZA 5.0)
Identifier: 1.1.1.4
Parent bin: Photosynthesis > photophosphorylation > photosystem II
Child terms with annotated genes: Photosynthesis > photophosphorylation > photosystem II > repair and reassembly cycle > protease (FtsH1/5) (2); Photosynthesis > photophosphorylation > photosystem II > repair and reassembly cycle > protease (FtsH2/8) (4); Photosynthesis > photophosphorylation > photosystem II > repair and reassembly cycle > stabilizing factor (ELIP) (18); Photosynthesis > photophosphorylation > photosystem II > repair and reassembly cycle > repair factor (PPL1) (2); Photosynthesis > photophosphorylation > photosystem II > repair and reassembly cycle > photoprotective factor (MPH1) (2); Photosynthesis > photophosphorylation > photosystem II > repair and reassembly cycle > assembly factor (HHL1) (2); Photosynthesis > photophosphorylation > photosystem II > repair and reassembly cycle > assembly factor (MET1) (2); Photosynthesis > photophosphorylation > photosystem II > repair and reassembly cycle > assembly factor (CYP38) (1); Photosynthesis > photophosphorylation > photosystem II > repair and reassembly cycle > assembly factor (LQY1) (2)

Photosynthesis > photophosphorylation > photosystem II > repair and reassembly cycle > protease (FtsH1/5) (2):
- TRIDC7AG076280
- TRIDC7BG073050

Photosynthesis > photophosphorylation > photosystem II > repair and reassembly cycle > protease (FtsH2/8) (4):
- LOC119329325 (ATP-dependent zinc metalloprotease FTSH 2, chloroplastic)
- LOC119341981 (ATP-dependent zinc metalloprotease FTSH 2, chloroplastic-like)
- LOC119334548 (ATP-dependent zinc metalloprotease FTSH 6, chloroplastic-like)
- LOC119341675 (ATP-dependent zinc metalloprotease FTSH 6, chloroplastic-like)

Photosynthesis > photophosphorylation > photosystem II > repair and reassembly cycle > stabilizing factor (ELIP) (18):
LOC119284980, LOC119291001, LOC119297380, LOC119301655, LOC119309565, LOC119309567, LOC119315608, LOC119315708, LOC119334292, TRIDC1AG046960, TRIDC1AG046990, TRIDC1BG053150, TRIDC4AG010890, TRIDC4BG042250, TRIDC5AG035250, TRIDC5AG035260, TRIDC5BG037040, TRIDC5BG037050

Photosynthesis > photophosphorylation > photosystem II > repair and reassembly cycle > repair factor (PPL1) (2):
- TRIDC4BG001300
- TRIDC4AG047350

Photosynthesis > photophosphorylation > photosystem II > repair and reassembly cycle > photoprotective factor (MPH1) (2):
LOC119348678, TRIDC1AG044300

Photosynthesis > photophosphorylation > photosystem II > repair and reassembly cycle > assembly factor (HHL1) (2):
- TRIDC6BG039300
- TRIDC6AG032840

Photosynthesis > photophosphorylation > photosystem II > repair and reassembly cycle > assembly factor (MET1) (2):
LOC119354443 LOC119363687

Photosynthesis > photophosphorylation > photosystem II > repair and reassembly cycle > assembly factor (CYP38) (1):
TRIDC7AG038790

Photosynthesis > photophosphorylation > photosystem II > repair and reassembly cycle > assembly factor (LQY1) (2):
- LOC119285130 (protein SPA, chloroplastic-like)
- TRIDC4BG039450
